# Biosynthesis of siderophore group nonribosomal peptides - Alkalicoccobacillus gibsonii
KEGG pathway bgi01053
Organism: Alkalicoccobacillus gibsonii (Prokaryotes > Bacteria > Bacilli > Alkalicoccobacillus)
The steps and any description are KEGG's general ones. This genome's genes are matched to them by orthology.
Class: Metabolism > Metabolism of terpenoids and polyketides

Reactions:
- Chorismate <=> Isochorismate (R01717, EC 5.4.4.2). Catalysed by isochorismate synthase: BGM20_10095.
- Isochorismate => (2S,3S)-2,3-Dihydro-2,3-dihydroxybenzoate. Isochorismate + H2O <=> (2S,3S)-2,3-Dihydro-2,3-dihydroxybenzoate + Pyruvate (R03037, EC 3.3.2.1). Catalysed by bifunctional isochorismate lyase / aryl carrier protein: BGM20_10085.
- (2S,3S)-2,3-Dihydro-2,3-dihydroxybenzoate => 2,3-Dihydroxybenzoate. (2S,3S)-2,3-Dihydro-2,3-dihydroxybenzoate + NAD+ <=> 2,3-Dihydroxybenzoate + NADH + H+ (R01505, EC 1.3.1.28). Catalysed by 2,3-dihydro-2,3-dihydroxybenzoate dehydrogenase: BGM20_10100.
- 2,3-Dihydroxybenzoate => Enterochelin. 6 ATP + 3 2,3-Dihydroxybenzoate + 3 L-Serine <=> Enterochelin + 6 AMP + 6 Diphosphate (R07644, EC 6.3.2.14). Catalysed by bifunctional isochorismate lyase / aryl carrier protein: BGM20_10085; 2,3-dihydroxybenzoate---[aryl-carrier protein] ligase: BGM20_10090.

Other genes on the map:
- BGM20_10080: non-ribosomal peptide synthetase [K04780; EC 6.2.1.66]
